L-leucine biosynthesis in Leeuwenhoekiella aestuarii

Class: Amino-acid biosynthesis. Proteins placed by automatic annotation (unreviewed entries).

Sub-pathway: L-leucine from 3-methyl-2-oxobutanoate
Step 2 of 4: 3-isopropylmalate dehydratase (EC 4.2.1.33). Genes: leuD (DSM04_102505, A0A4Q0NXA9), leuC (DSM04_102506, A0A4Q0NY04)
  (2R,3S)-3-isopropylmalate = (2S)-2-isopropylmalate [RHEA:32287]
Step 3 of 4: 3-isopropylmalate dehydrogenase (EC 1.1.1.85). Genes: leuB (DSM04_102503, A0A4Q0NYK2)
  (2R,3S)-3-isopropylmalate + NAD(+) = 4-methyl-2-oxopentanoate + CO2 + NADH [RHEA:32271]
Step 4 of 4: branched-chain-amino-acid transaminase (EC 2.6.1.42). Genes: DSM04_107129 (A0A4Q0NQ20)
  L-isoleucine + 2-oxoglutarate = (S)-3-methyl-2-oxopentanoate + L-glutamate [RHEA:24801]
  L-valine + 2-oxoglutarate = 3-methyl-2-oxobutanoate + L-glutamate [RHEA:24813]
  L-leucine + 2-oxoglutarate = 4-methyl-2-oxopentanoate + L-glutamate [RHEA:18321]
